Organism: Pisum sativum
Source: MapMan bin assignment (PLAZA 5.0)

Genes assigned to this bin (1):
- Psat5g004720

MapMan bin: Coenzyme metabolism > iron-sulfur cluster assembly machinery > cytosolic CIA system > transfer phase > assembly factor (NAR1)
Identifier: 7.11.3.2.4
Parent bin: Coenzyme metabolism > iron-sulfur cluster assembly machinery > cytosolic CIA system > transfer phase
